Tetrahydrofolate biosynthesis in Mangrovicoccus algicola

Class: Cofactor biosynthesis. Proteins placed by automatic annotation (unreviewed entries).

Sub-pathway: 2-amino-4-hydroxy-6-hydroxymethyl-7,8-dihydropteridine diphosphate from 7,8-dihydroneopterin triphosphate
Step 3 of 4: dihydroneopterin aldolase (EC 4.1.2.25). Genes: folK (ICN82_09295, A0A8J6Z5Z5)
  7,8-dihydroneopterin = 6-hydroxymethyl-7,8-dihydropterin + glycolaldehyde [RHEA:10540]

Sub-pathway: 7,8-dihydrofolate from 2-amino-4-hydroxy-6-hydroxymethyl-7,8-dihydropteridine diphosphate and 4-aminobenzoate
Step 2 of 2: tetrahydrofolate synthase (EC 6.3.2.17); dihydrofolate synthase (EC 6.3.2.12). Genes: ICN82_13105 (A0A8J6YTU2)
  (6S)-5,6,7,8-tetrahydrofolyl-(gamma-L-Glu)(n) + L-glutamate + ATP = (6S)-5,6,7,8-tetrahydrofolyl-(gamma-L-Glu)(n+1) + ADP + phosphate + H(+) [RHEA:10580]
  7,8-dihydropteroate + L-glutamate + ATP = 7,8-dihydrofolate + ADP + phosphate + H(+) [RHEA:23584]
  10-formyltetrahydrofolyl-(gamma-L-Glu)(n) + L-glutamate + ATP = 10-formyltetrahydrofolyl-(gamma-L-Glu)(n+1) + ADP + phosphate + H(+) [RHEA:51904]
  (6R)-5,10-methylenetetrahydrofolyl-(gamma-L-Glu)(n) + L-glutamate + ATP = (6R)-5,10-methylenetetrahydrofolyl-(gamma-L-Glu)(n+1) + ADP + phosphate + H(+) [RHEA:51912]
